Reactions with no subsystem in unclassified Ruminococcaceae (metagenomic species pangenome msp_2009) (part 1 of 2)
Subsystem of Gut microbiome atlas model msp_2009, a genome-scale metabolic model of unclassified Ruminococcaceae (metagenomic species pangenome msp_2009). It holds 330 reactions.

1. Triphosphate phosphohydrolase, EC 3.6.1.25, 3.6.1.1
   Phosphate + PPi → H2O + Triphosphate  (cytosol)

2. adenylate kinase (Inorganic triphosphate), EC 2.7.4.3
   AMP + H+ + Triphosphate ⇌ ADP + PPi  (cytosol)

3. Adenosine 3',5'-bisphosphate 3'(2')-phosphohydrolase, EC 3.1.3.7
   H2O + Adenosine 3-5-bisphosphate → Phosphate + AMP + H+  (cytosol)

4. D-Glucose-6-phosphate ketol-isomerase, EC 5.3.1.9
   D-glucose-6-phosphate ⇌ D-fructose-6-phosphate  (cytosol)

5. Pyrophosphate:D-fructose-6-phosphate 1-phosphotransferase, EC 2.7.1.90
   PPi + D-fructose-6-phosphate → Phosphate + H+ + D-fructose-1,6-bisphosphate  (cytosol)

6. CTP:D-fructose-6-phosphate 1-phosphotransferase, EC 2.7.1.11
   CTP + D-fructose-6-phosphate → CDP + D-fructose-1,6-bisphosphate  (cytosol)

7. CTP:pyruvate O2-phosphotransferase, EC 2.7.1.40
   Phosphoenolpyruvate + CDP → Pyruvate + CTP  (cytosol)

8. Cystathionine L-homocysteine-lyase (deaminating), EC 4.4.1.8
   H2O + Cystathionine ⇌ NH3 + Pyruvate + Homocysteine  (cytosol)

9. 2-Acetolactate pyruvate-lyase (carboxylating), EC 2.2.1.6
   TPP + ALCTT ⇌ Pyruvate + 2-Hydroxyethyl-ThPP  (cytosol)

10. rxn05938, EC 1.2.7.1
   CoA + Pyruvate + Oxidizedferredoxin → CO2 + Acetyl-CoA + H+ + Reducedferredoxin  (cytosol)

11. Acetyl-CoA:maltose O-acetyltransferase, EC 2.3.1.79
   Acetyl-CoA + Maltose → CoA + Acetyl-maltose  (cytosol)

12. (E)-Glutaconate CoA-transferase, EC 2.8.3.12
   Acetyl-CoA + Glutaconic acid ⇌ Acetate + Glutaconyl-1-CoA  (cytosol)

13. D-glucose O-acetyltransferase, EC 2.3.1.79
   Acetyl-CoA + D-Glucose → CoA + 6-Acetyl-D-glucose  (cytosol)

14. Spermidine acetyltransferase (N8), EC 2.3.1.57
   Acetyl-CoA + Spermidine → CoA + H+ + N8-Acetylspermidine  (cytosol)

15. Spermidine acetyltransferase (spermine), EC 2.3.1.57
   2 Acetyl-CoA + Spermine → 2 CoA + 2 H+ + N1,N12-Diacetylspermine  (cytosol)

16. Acetyl-CoA:histone acetyltransferase, EC 2.3.1.48
   Acetyl-CoA + Histone-L-lysine → CoA + Acetylhistone  (cytosol)

17. acetyl-CoA:phosphinothricin N-acetyltransferase, EC 2.3.1.183
   Acetyl-CoA + Phosphinothricin ⇌ CoA + N-Acetylphinothricin  (cytosol)

18. Biomass_Bacteria
   54.613 H2O + 59.98 ATP + 0.001787 NAD + 4.5e-05 NADH + 0.000335 NADPH + 0.000112 NADP + 0.000168 CoA + 0.01128 NH3 + 0.000223 FAD + 0.000223 Pyridoxal phosphate + 0.000223 S-Adenosyl-L-methionine + 0.000279 Acetyl-CoA + 0.2557 L-Glutamate + 0.000223 Heme + 0.003008 Mn2+ + 0.5953 Glycine + 0.003008 Zn2+ + 0.4991 L-Alanine + 0.2091 GTP + 0.3334 L-Lysine + 0.2342 L-Aspartate + 0.000223 GSH + 0.00376 Sulfate + 0.2874 L-Arginine + 0.1298 CTP + 0.2557 L-Glutamine + 0.2097 L-Serine + 0.000223 TPP + 0.003008 Cu2+ + 0.1493 L-Methionine + 0.1401 UTP + 0.004512 Ca2+ + 0.05523 L-Tryptophan + 0.18 L-Phenylalanine + 0.134 L-Tyrosine + 3.1e-05 Malonyl-CoA + 9.8e-05 Succinyl-CoA + 0.08899 L-Cysteine + 0.000223 Tetrahydrofolate + 0.004512 Cl- + 0.4378 L-Leucine + 0.02481 dATP + 0.03327 Putrescine + 0.0921 L-Histidine + 0.000223 5-10-Methylenetetrahydrofolate + 0.2148 L-Proline + 0.2342 L-Asparagine + 0.003008 Co2+ + 0.4119 L-Valine + 0.2465 L-Threonine + 0.000223 10-Formyltetrahydrofolate + 0.000223 Chorismate + 0.000223 Riboflavin + 0.02561 dGTP + 0.007519 Mg + 0.006744 Spermidine + 0.2823 L-Isoleucine + 0.000223 5-Methyltetrahydrofolate + 0.02561 dCTP + 0.02481 TTP + 0.000223 Siroheme + 5.5e-05 Bactoprenyl diphosphate + 0.006767 Fe2+ + 0.006767 fe3 + 0.001345 two linked disacharide tripeptide murein units (uncrosslinked, middle of chain) + 0.000605 two disacharide linked murein units, tripeptide crosslinked tetrapeptide (A2pm->D-ala) (middle of chain) + 0.005381 two linked disacharide tetrapeptide murein units (uncrosslinked, middle of chain) + 0.005448 two disacharide linked murein units, tetrapeptide corsslinked tetrapeptide (A2pm->D-ala) (middle of chain) + 0.000673 three disacharide linked murein units (tetrapeptide crosslinked tetrapeptide (A2pm->D-ala) & tetrapeptide corsslinked tetrapeptide (A2pm->D-ala)) (middle of chain) → 59.81 ADP + 58.8062 Phosphate + 0.7498 PPi + 59.81 H+ + Biomass  (cytosol)

19. L-Glutamate:ferredoxin oxidoreductase (transaminating), EC 1.4.7.1
   2 L-Glutamate + Oxidizedferredoxin ⇌ 2-Oxoglutarate + L-Glutamine + 2 H+ + Reducedferredoxin  (cytosol)

20. 4-Hydroxy-L-glutamate:2-oxoglutarate aminotransferase, EC 2.6.1.23, 2.6.1.1
   2-Oxoglutarate + 4-Hydroxy-L-glutamate ⇌ L-Glutamate + 4-Hydroxy-2-oxoglutarate  (cytosol)

21. 10-Formyltetrahydrofolate:L-glutamate ligase (ADP-forming), EC 6.3.2.12, 6.3.2.17
   ATP + L-Glutamate + 10-Formyltetrahydrofolate → ADP + Phosphate + H+ + 10-Formyl-THF-L-glutamate  (cytosol)

22. 10-Formyltetrahydrofolyl L-glutamate:L-glutamate gamma-ligase, EC 6.3.2.17
   ATP + L-Glutamate + 10-Formyl-THF-L-glutamate → ADP + Phosphate + H+ + 10-Formyl-THF-polyglutamate  (cytosol)

23. 2-oxoglutarate synthase (rev), EC 1.2.7.3
   CO2 + H+ + Succinyl-CoA + Reducedferredoxin ⇌ CoA + 2-Oxoglutarate + Oxidizedferredoxin  (cytosol)

24. rxn11732, EC 1.1.1.95
   NADH + 2-Oxoglutarate + H+ → NAD + 2-Hydroxyglutarate  (cytosol)

25. Reduced ferredoxin:H+ oxidoreductase, EC 1.12.7.2
   2 Oxidizedferredoxin + H2 → 2 H+ + 2 Reducedferredoxin  (cytosol)

26. Ferredoxin:NADP+ oxidoreductase, EC 1.18.1.2
   NADP + H+ + Reducedferredoxin ⇌ NADPH + Oxidizedferredoxin  (cytosol)

27. 2-oxobutanoate:ferredoxin 2-oxidoreductase (CoA-propionylating), EC 1.2.7.1, 1.2.7.2
   CoA + 2-Oxobutyrate + Oxidizedferredoxin ⇌ CO2 + H+ + Propionyl-CoA + Reducedferredoxin  (cytosol)

28. PDH2, EC 1.2.7.1
   CoA + Pyruvate + FMN + H+ → CO2 + Acetyl-CoA + FMNH2  (cytosol)

29. TMDSf, EC 2.1.1.45
   5-10-Methylenetetrahydrofolate + dUMP + FMNH2 ⇌ FMN + Tetrahydrofolate + dTMP  (cytosol)

30. rxn90004, EC 2.7.1.40
   Pyruvate + dCTP ⇌ Phosphoenolpyruvate + dCDP  (cytosol)

31. UTP:pyruvate O2-phosphotransferase, EC 2.7.1.40
   UDP + Phosphoenolpyruvate → Pyruvate + UTP  (cytosol)

32. rxn90005, EC 2.7.1.40
   Pyruvate + TTP ⇌ Phosphoenolpyruvate + dTDP  (cytosol)

33. ITP:pyruvate O2-phosphotransferase, EC 2.7.1.40
   Phosphoenolpyruvate + IDP → Pyruvate + ITP  (cytosol)

34. ITP:D-fructose-6-phosphate 1-phosphotransferase, EC 2.7.1.11
   ITP + D-fructose-6-phosphate → IDP + D-fructose-1,6-bisphosphate  (cytosol)

35. adentylate kinase (ITP), EC 2.7.4.3
   AMP + ITP ⇌ ADP + IDP  (cytosol)

36. ITP:Sedoheptulose 7-phosphate 1-phosphotransferase, EC 2.7.1.11
   ITP + Sedoheptulose7-phosphate → IDP + Sedoheptulose 1,7-bisphosphate  (cytosol)

37. UTP:D-fructose-6-phosphate 1-phosphotransferase, EC 2.7.1.11
   UTP + D-fructose-6-phosphate → UDP + D-fructose-1,6-bisphosphate  (cytosol)

38. UTP:Sedoheptulose 7-phosphate 1-phosphotransferase, EC 2.7.1.11
   UTP + Sedoheptulose7-phosphate → UDP + Sedoheptulose 1,7-bisphosphate  (cytosol)

39. UDP-N-acetylglucosamine diphosphorylase, EC 2.7.7.23
   UTP + N-Acetyl-D-glucosamine1-phosphate ⇌ PPi + UDP-N-acetyl-D-galactosamine  (cytosol)

40. UDP-N-acetyl-D-galactosamine pyrophosphohydrolase (periplasm), EC 3.6.1.45
   H2O + UDP-N-acetyl-D-galactosamine → UMP + N-Acetyl-D-galactosamine 1-phosphate  (cytosol)

41. UDPMurAc(oyl-L-Ala-D-gamma-Glu-L-Lys-D-Ala-D-Ala):undecaprenyl-, EC 2.7.8.13
   Undecaprenylphosphate + UDP-N-acetylmuramoyl-L-alanyl-D-glutamyl-L-lysyl-D-alanyl-D-alanine ⇌ UMP + N-acetylmuramoyl-L-alanyl-D-glutamyl-L-lysyl-D-alanyl-D-alanine-diphosphoundecaprenol  (cytosol)

42. UDP-N-acetylglucosamine-N-acetylmuramyl-(pentapeptide)pyrophosphoryl-undecaprenol N-acetylglucosamine transferase, EC 2.4.1.227
   UDP-N-acetylglucosamine + N-acetylmuramoyl-L-alanyl-D-glutamyl-L-lysyl-D-alanyl-D-alanine-diphosphoundecaprenol ⇌ UDP + Undecaprenyl-diphospho-N-acetylmuramoyl-(N-acetylglucosamine)-L-alanyl-D-glutamyl-L-lysyl-D-alanyl-D-alanine  (cytosol)

43. Undecaprenyl-diphospho-N-acetylmuramoyl-(N-acetylglucosamine)-, EC 6.3.1.2
   ATP + NH3 + Undecaprenyl-diphospho-N-acetylmuramoyl-(N-acetylglucosamine)-L-alanyl-D-glutamyl-L-lysyl-D-alanyl-D-alanine → ADP + Phosphate + H+ + Undecaprenyl-diphospho-N-acetylmuramoyl-(N-acetylglucosamine)-L-alanyl-D-glutaminyl-L-lysyl-D-alanyl-D-alanine  (cytosol)

44. mevalonate kinase (utp), EC 2.7.1.36
   UTP + Mevalonic acid → UDP + 5-phosphomevalonate  (cytosol)

45. (S)-2-Aceto-2-hydroxybutanoate pyruvate-lyase (carboxylating), EC 2.2.1.6
   2-Oxobutyrate + 2-Hydroxyethyl-ThPP → TPP + 2-Aceto-2-hydroxybutanoate  (cytosol)

46. D-xylulose-5-phosphate:thiamin diphosphate, EC 2.2.1.1, 2.2.1.3
   TPP + D-Xylulose5-phosphate ⇌ Glyceraldehyde3-phosphate + 2-(1,2-Dihydroxyethyl)-TPP  (cytosol)

47. D-Sedoheptulose-7-phosphate:thiamin diphosphate, EC 2.2.1.1
   TPP + Sedoheptulose7-phosphate ⇌ ribose-5-phosphate + 2-(1,2-Dihydroxyethyl)-TPP  (cytosol)

48. CTP:Sedoheptulose 7-phosphate 1-phosphotransferase, EC 2.7.1.11
   CTP + Sedoheptulose7-phosphate → CDP + Sedoheptulose 1,7-bisphosphate  (cytosol)

49. CDP-diacylglycerol synthetase (n-C12:0), EC 2.7.7.41
   CTP + 1,2-didodecanoyl-sn-glycerol 3-phosphate ⇌ PPi + CDP-1,2-didodecanoylglycerol  (cytosol)

50. Phosphatidylserine syntase (n-C12:0), EC 2.7.8.8
   L-Serine + CDP-1,2-didodecanoylglycerol → CMP + H+ + phosphatidylserine didodecanoyl  (cytosol)

51. Phosphatidylserine decarboxylase (n-C12:0), EC 4.1.1.65
   2 H+ + phosphatidylserine didodecanoyl ⇌ CO2 + phosphatidylethanolamine didodecanoyl  (cytosol)

52. CDP-diacylglycerol synthetase (n-C14:0), EC 2.7.7.41
   CTP + 1,2-ditetradecanoyl-sn-glycerol 3-phosphate ⇌ PPi + CDP-1,2-ditetradecanoylglycerol  (cytosol)

53. Phosphatidylserine syntase (n-C14:0), EC 2.7.8.8
   L-Serine + CDP-1,2-ditetradecanoylglycerol → CMP + H+ + phosphatidylserine ditetradecanoyl  (cytosol)

54. Phosphatidylserine decarboxylase (n-C14:0), EC 4.1.1.65
   2 H+ + phosphatidylserine ditetradecanoyl ⇌ CO2 + phosphatidylethanolamine ditetradecanoyl  (cytosol)

55. CDP-diacylglycerol synthetase (n-C14:1), EC 2.7.7.41
   CTP + 1,2-ditetradec-7-enoyl-sn-glycerol 3-phosphate ⇌ PPi + CDP-1,2-ditetradec-7-enoylglycerol  (cytosol)

56. Phosphatidylserine syntase (n-C14:1), EC 2.7.8.8
   L-Serine + CDP-1,2-ditetradec-7-enoylglycerol → CMP + H+ + phosphatidylserine ditetradec-7-enoyl  (cytosol)

57. Phosphatidylserine decarboxylase (n-C14:1), EC 4.1.1.65
   2 H+ + phosphatidylserine ditetradec-7-enoyl ⇌ CO2 + phosphatidylethanolamine ditetradec-7-enoyl  (cytosol)

58. CDP-diacylglycerol synthetase (n-C16:0), EC 2.7.7.41
   CTP + 1,2-dihexadecanoyl-sn-glycerol 3-phosphate ⇌ PPi + CDP-1,2-dihexadecanoylglycerol  (cytosol)

59. Phosphatidylserine syntase (n-C16:0), EC 2.7.8.8
   L-Serine + CDP-1,2-dihexadecanoylglycerol → CMP + H+ + phosphatidylserine dihexadecanoyl  (cytosol)

60. Phosphatidylserine decarboxylase (n-C16:0), EC 4.1.1.65
   2 H+ + phosphatidylserine dihexadecanoyl ⇌ CO2 + phosphatidylethanolamine dihexadecanoyl  (cytosol)

61. CDP-diacylglycerol synthetase (n-C16:1), EC 2.7.7.41
   CTP + 1,2-dihexadec-9-enoyl-sn-glycerol 3-phosphate ⇌ PPi + CDP-1,2-dihexadec-9-enoylglycerol  (cytosol)

62. Phosphatidylserine syntase (n-C16:1), EC 2.7.8.8
   L-Serine + CDP-1,2-dihexadec-9-enoylglycerol → CMP + H+ + phosphatidylserine dihexadec-9-enoyl  (cytosol)

63. Phosphatidylserine decarboxylase (n-C16:1), EC 4.1.1.65
   2 H+ + phosphatidylserine dihexadec-9-enoyl ⇌ CO2 + phosphatidylethanolamine dihexadec-9enoyl  (cytosol)

64. CDP-diacylglycerol synthetase (n-C18:0), EC 2.7.7.41
   CTP + 1,2-dioctadecanoyl-sn-glycerol 3-phosphate ⇌ PPi + CDP-1,2-dioctadecanoylglycerol  (cytosol)

65. Phosphatidylserine syntase (n-C18:0), EC 2.7.8.8
   L-Serine + CDP-1,2-dioctadecanoylglycerol → CMP + H+ + phosphatidylserine dioctadecanoyl  (cytosol)

66. Phosphatidylserine decarboxylase (n-C18:0), EC 4.1.1.65
   2 H+ + phosphatidylserine dioctadecanoyl ⇌ CO2 + phosphatidylethanolamine dioctadecanoyl  (cytosol)

67. CDP-diacylglycerol synthetase (n-C18:1), EC 2.7.7.41
   CTP + 1,2-dioctadec-11-enoyl-sn-glycerol 3-phosphate ⇌ PPi + CDP-1,2-dioctadec-11-enoylglycerol  (cytosol)

68. Phosphatidylserine syntase (n-C18:1), EC 2.7.8.8
   L-Serine + CDP-1,2-dioctadec-11-enoylglycerol → CMP + H+ + phosphatidylserine dioctadec-11-enoyl  (cytosol)

69. Phosphatidylserine decarboxylase (n-C18:1), EC 4.1.1.65
   2 H+ + phosphatidylserine dioctadec-11-enoyl ⇌ CO2 + phosphatidylethanolamine dioctadec-11-enoyl  (cytosol)

70. ribonucleoside-triphosphate reductase (CTP) (flavodoxin)
   CTP + flavodoxin (reduced) ⇌ H2O + dCTP + flavodoxin (oxidized)  (cytosol)

71. flavodoxin reductase (NADPH), EC 1.18.1.2
   NADPH + H+ + flavodoxin (oxidized) ⇌ NADP + flavodoxin (reduced)  (cytosol)

72. ribonucleoside-triphosphate reductase (ATP) (flavodoxin)
   ATP + flavodoxin (reduced) ⇌ H2O + dATP + flavodoxin (oxidized)  (cytosol)

73. rxn90003, EC 2.7.2.3
   H+ + dATP + 3-Phosphoglycerate ⇌ dADP + 1,3-Bisphospho-D-glycerate  (cytosol)

74. rxn90002, EC 2.7.2.3
   H+ + 3-Phosphoglycerate + dGTP ⇌ 1,3-Bisphospho-D-glycerate + dGDP  (cytosol)

75. mevalonate kinase (ctp), EC 2.7.1.36
   CTP + Mevalonic acid → CDP + 5-phosphomevalonate  (cytosol)

76. phosphopantothenate-cysteine ligase, EC 6.3.2.5
   CTP + L-Cysteine + 4-phosphopantothenate → Phosphate + H+ + CDP + (R)-4'-Phosphopantothenoyl-L-cysteine  (cytosol)

77. isoheptadecanoyl-phosphatidate cytidylyltransferase, EC 2.7.7.41
   CTP + 1,2-diisoheptadecanoyl-sn-glycerol 3-phosphate ⇌ PPi + CDP-1,2-diisoheptadecanoylglycerol  (cytosol)

78. isoheptadecanoyl-CDPdiacylglycerol-serine O-phosphatidyltransferase, EC 2.7.8.8
   L-Serine + CDP-1,2-diisoheptadecanoylglycerol → CMP + H+ + Diisoheptadecanoylphosphatidylserine  (cytosol)

79. anteisoheptadecanoyl-phosphatidate cytidylyltransferase, EC 2.7.7.41
   CTP + 1,2-dianteisoheptadecanoyl-sn-glycerol 3-phosphate ⇌ PPi + CDP-1,2-dianteisoheptadecanoylglycerol  (cytosol)

80. anteisoheptadecanoyl-CDPdiacylglycerol-serine O-phosphatidyltransferase, EC 2.7.8.8
   L-Serine + CDP-1,2-dianteisoheptadecanoylglycerol → CMP + H+ + Dianteisoheptadecanoylphosphatidylserine  (cytosol)

81. isotetradecanoyl-phosphatidate cytidylyltransferase, EC 2.7.7.41
   CTP + 1,2-diisotetradecanoyl-sn-glycerol 3-phosphate ⇌ PPi + CDP-1,2-diisotetradecanoylglycerol  (cytosol)

82. isotetradecanoyl-CDPdiacylglycerol-serine O-phosphatidyltransferase, EC 2.7.8.8
   L-Serine + CDP-1,2-diisotetradecanoylglycerol → CMP + H+ + Diisotetradecanoylphosphatidylserine  (cytosol)

83. isopentadecanoyl-phosphatidate cytidylyltransferase, EC 2.7.7.41
   CTP + 1,2-diisopentadecanoyl-sn-glycerol 3-phosphate ⇌ PPi + CDP-1,2-diisopentadecanoylglycerol  (cytosol)

84. isopentadecanoyl-CDPdiacylglycerol-serine O-phosphatidyltransferase, EC 2.7.8.8
   L-Serine + CDP-1,2-diisopentadecanoylglycerol → CMP + H+ + Diisopentadecanoylphosphatidylserine  (cytosol)

85. anteisopentadecanoyl-phosphatidate cytidylyltransferase, EC 2.7.7.41
   CTP + 1,2-dianteisopentadecanoyl-sn-glycerol 3-phosphate ⇌ PPi + CDP-1,2-dianteisopentadecanoylglycerol  (cytosol)

86. anteisopentadecanoyl-CDPdiacylglycerol-serine O-phosphatidyltransferase, EC 2.7.8.8
   L-Serine + CDP-1,2-dianteisopentadecanoylglycerol → CMP + H+ + Dianteisopentadecanoylphosphatidylserine  (cytosol)

87. isohexadecanoyl-phosphatidate cytidylyltransferase, EC 2.7.7.41
   CTP + 1,2-diisohexadecanoyl-sn-glycerol 3-phosphate ⇌ PPi + CDP-1,2-diisohexadecanoylglycerol  (cytosol)

88. isohexadecanoyl-CDPdiacylglycerol-serine O-phosphatidyltransferase, EC 2.7.8.8
   L-Serine + CDP-1,2-diisohexadecanoylglycerol → CMP + H+ + Diisohexadecanoylphosphatidylserine  (cytosol)

89. D-Mannose-6-phosphate ketol-isomerase, EC 5.3.1.8
   D-mannose-6-phosphate ⇌ D-fructose-6-phosphate  (cytosol)

90. Glycerophosphodiester glycerophosphohydrolase, EC 3.1.4.46
   H2O + Glycerophosphodiester → Alcohol + Glycerol-3-phosphate  (cytosol)

91. thiol-containing-reductant:hydroperoxide oxidoreductase, EC 1.11.1.15
   H2O + Alcohol + R-S-S-R → 2 RSH + ROOH  (cytosol)

92. thiol-containing-reductant:hydroperoxide oxidoreductase, EC 1.11.1.15
   2 RSH + ROOH ⇌ H2O + ROH + R-S-S-R  (cytosol)

93. G3POA_BS, EC 2.3.1.15
   Glycerol-3-phosphate + 0.1 Palmitoyl-CoA + 0.03 strcoa + 0.03 Myristoyl-CoA + 0.07 fa11coa + 0.17 fa12coa + 0.01 fa1coa + 0.2 fa3coa + 0.34 fa4coa + 0.05 fa6coa ⇌ CoA + 0.01 1ag3p_BS  (cytosol)

94. glycerol-3-phosphate O-acyltransferase, EC 2.3.1.15
   Glycerol-3-phosphate + 0.1 Palmitoyl-CoA + 0.03 strcoa + 0.03 Myristoyl-CoA + 0.07 Iso-C17:0 CoA + 0.17 Anteiso-C17:0 CoA + 0.01 Iso-C14:0 CoA + 0.2 Iso-C15:0 CoA + 0.34 Anteiso-C15:0 CoA + 0.05 Iso-C16:0 CoA ⇌ CoA + 0.01 1ag3p_BS  (cytosol)

95. glycerol-3-phosphate acyltransferase (C12:0), EC 2.3.1.15
   Glycerol-3-phosphate + Dodecanoyl-ACP → ACP + 1-dodecanoyl-sn-glycerol 3-phosphate  (cytosol)

96. 1-tetradec-7-enoyl-sn-glycerol 3-phosphate O-acyltransferase (n-C14:1), EC 2.3.1.51
   Tetradecenoyl-ACP + 1-tetradec-7-enoyl-sn-glycerol 3-phosphate ⇌ ACP + 1,2-ditetradec-7-enoyl-sn-glycerol 3-phosphate  (cytosol)

97. 1-octadec-7-enoyl-sn-glycerol 3-phosphate O-acyltransferase (n-C18:1), EC 2.3.1.51
   Octadecenoyl-ACP + 1-octadec-11-enoyl-sn-glycerol 3-phosphate ⇌ ACP + 1,2-dioctadec-11-enoyl-sn-glycerol 3-phosphate  (cytosol)

98. glycerol-3-phosphate acyltransferase (C14:1), EC 2.3.1.15
   Glycerol-3-phosphate + Tetradecenoyl-ACP ⇌ ACP + 1-tetradec-7-enoyl-sn-glycerol 3-phosphate  (cytosol)

99. glycerol-3-phosphate acyltransferase (C18:1), EC 2.3.1.15
   Glycerol-3-phosphate + Octadecenoyl-ACP ⇌ ACP + 1-octadec-11-enoyl-sn-glycerol 3-phosphate  (cytosol)

100. Lysophospholipase L1 (2-acylglycerophosphotidate, n-C18:1) (periplasm), EC 3.1.1.5
   H2O + 1-octadec-11-enoyl-sn-glycerol 3-phosphate → H+ + Glycerol-3-phosphate + octadecenoate  (cytosol)

101. glycerol-3-phosphate acyltransferase (C14:0), EC 2.3.1.15
   Glycerol-3-phosphate + Myristoyl-ACP → ACP + 1-tetradecanoyl-sn-glycerol 3-phosphate  (cytosol)

102. 1-tetradecanoyl-sn-glycerol 3-phosphate O-acyltransferase (n-C14:0), EC 2.3.1.51
   Myristoyl-ACP + 1-tetradecanoyl-sn-glycerol 3-phosphate → ACP + 1,2-ditetradecanoyl-sn-glycerol 3-phosphate  (cytosol)

103. Lysophospholipase L1 (2-acylglycerophosphotidate, n-C14:0) (periplasm), EC 3.1.1.5
   H2O + 1-tetradecanoyl-sn-glycerol 3-phosphate → H+ + Glycerol-3-phosphate + Myristic acid  (cytosol)

104. glycerol-3-phosphate acyltransferase (C16:0), EC 2.3.1.15
   Glycerol-3-phosphate + Palmitoyl-ACP → ACP + 1-hexadecanoyl-sn-glycerol 3-phosphate  (cytosol)

105. 1-hexadecanoyl-sn-glycerol 3-phosphate O-acyltransferase (n-C16:0), EC 2.3.1.51
   Palmitoyl-ACP + 1-hexadecanoyl-sn-glycerol 3-phosphate → ACP + 1,2-dihexadecanoyl-sn-glycerol 3-phosphate  (cytosol)

106. Lysophospholipase L1 (2-acylglycerophosphotidate, n-C16:0) (periplasm), EC 3.1.1.5
   H2O + 1-hexadecanoyl-sn-glycerol 3-phosphate → H+ + Glycerol-3-phosphate + Palmitate  (cytosol)

107. glycerol-3-phosphate acyltransferase (C16:1), EC 2.3.1.15
   Glycerol-3-phosphate + Hexadecenoyl-ACP → ACP + 1-hexadec-9-enoyl-sn-glycerol 3-phosphate  (cytosol)

108. 1-hexadec-7-enoyl-sn-glycerol 3-phosphate O-acyltransferase (n-C16:1), EC 2.3.1.51
   Hexadecenoyl-ACP + 1-hexadec-9-enoyl-sn-glycerol 3-phosphate → ACP + 1,2-dihexadec-9-enoyl-sn-glycerol 3-phosphate  (cytosol)

109. Lysophospholipase L1 (2-acylglycerophosphotidate, n-C16:1) (periplasm), EC 3.1.1.5
   H2O + 1-hexadec-9-enoyl-sn-glycerol 3-phosphate → H+ + Glycerol-3-phosphate + hexadecenoate  (cytosol)

110. glycerol-3-phosphate acyltransferase (C18:0), EC 2.3.1.15
   Glycerol-3-phosphate + Octadecanoyl-ACP → ACP + 1-octadecanoyl-sn-glycerol 3-phosphate  (cytosol)

111. 1-octadecanoyl-sn-glycerol 3-phosphate O-acyltransferase (n-C18:0), EC 2.3.1.51
   Octadecanoyl-ACP + 1-octadecanoyl-sn-glycerol 3-phosphate → ACP + 1,2-dioctadecanoyl-sn-glycerol 3-phosphate  (cytosol)

112. Lysophospholipase L1 (2-acylglycerophosphotidate, n-C18:0) (periplasm), EC 3.1.1.5
   H2O + 1-octadecanoyl-sn-glycerol 3-phosphate → H+ + Glycerol-3-phosphate + ocdca  (cytosol)

113. palmitoyl-glycerol-3-phosphate O-acyltransferase, EC 2.3.1.15
   Glycerol-3-phosphate + Palmitoyl-CoA → CoA + 1-hexadecanoyl-sn-glycerol 3-phosphate  (cytosol)

114. palmitoyl-1-acylglycerol-3-phosphate O-acyltransferase, EC 2.3.1.51
   Palmitoyl-CoA + 1-hexadecanoyl-sn-glycerol 3-phosphate → CoA + 1,2-dihexadecanoyl-sn-glycerol 3-phosphate  (cytosol)

115. myristoyl-glycerol-3-phosphate O-acyltransferase, EC 2.3.1.15
   Glycerol-3-phosphate + Myristoyl-CoA → CoA + 1-tetradecanoyl-sn-glycerol 3-phosphate  (cytosol)

116. myristoyl-1-acylglycerol-3-phosphate O-acyltransferase, EC 2.3.1.51
   Myristoyl-CoA + 1-tetradecanoyl-sn-glycerol 3-phosphate → CoA + 1,2-ditetradecanoyl-sn-glycerol 3-phosphate  (cytosol)

117. isoheptadecanoyl-glycerol-3-phosphate O-acyltransferase, EC 2.3.1.15
   Glycerol-3-phosphate + fa11coa → CoA + 1-isoheptadecanoyl-sn-glycerol 3-phosphate  (cytosol)

118. isoheptadecanoyl-1-acylglycerol-3-phosphate O-acyltransferase, EC 2.3.1.51
   fa11coa + 1-isoheptadecanoyl-sn-glycerol 3-phosphate → CoA + 1,2-diisoheptadecanoyl-sn-glycerol 3-phosphate  (cytosol)

119. anteisoheptadecanoyl-glycerol-3-phosphate O-acyltransferase, EC 2.3.1.15
   Glycerol-3-phosphate + fa12coa → CoA + 1-anteisoheptadecanoyl-sn-glycerol 3-phosphate  (cytosol)

120. anteisoheptadecanoyl-1-acylglycerol-3-phosphate O-acyltransferase, EC 2.3.1.51
   fa12coa + 1-anteisoheptadecanoyl-sn-glycerol 3-phosphate → CoA + 1,2-dianteisoheptadecanoyl-sn-glycerol 3-phosphate  (cytosol)

121. isotetradecanoyl-glycerol-3-phosphate O-acyltransferase, EC 2.3.1.15
   Glycerol-3-phosphate + fa1coa → CoA + 1-isotetradecanoyl-sn-glycerol 3-phosphate  (cytosol)

122. isotetradecanoyl-1-acylglycerol-3-phosphate O-acyltransferase, EC 2.3.1.51
   fa1coa + 1-isotetradecanoyl-sn-glycerol 3-phosphate → CoA + 1,2-diisotetradecanoyl-sn-glycerol 3-phosphate  (cytosol)

123. isopentadecanoyl-glycerol-3-phosphate O-acyltransferase, EC 2.3.1.15
   Glycerol-3-phosphate + fa3coa → CoA + 1-isopentadecanoyl-sn-glycerol 3-phosphate  (cytosol)

124. isopentadecanoyl-1-acylglycerol-3-phosphate O-acyltransferase, EC 2.3.1.51
   fa3coa + 1-isopentadecanoyl-sn-glycerol 3-phosphate → CoA + 1,2-diisopentadecanoyl-sn-glycerol 3-phosphate  (cytosol)

125. anteisopentadecanoyl-glycerol-3-phosphate O-acyltransferase, EC 2.3.1.15
   Glycerol-3-phosphate + fa4coa → CoA + 1-anteisopentadecanoyl-sn-glycerol 3-phosphate  (cytosol)

126. anteisopentadecanoyl-1-acylglycerol-3-phosphate O-acyltransferase, EC 2.3.1.51
   fa4coa + 1-anteisopentadecanoyl-sn-glycerol 3-phosphate → CoA + 1,2-dianteisopentadecanoyl-sn-glycerol 3-phosphate  (cytosol)

127. isohexadecanoyl-glycerol-3-phosphate O-acyltransferase, EC 2.3.1.15
   Glycerol-3-phosphate + fa6coa → CoA + 1-isohexadecanoyl-sn-glycerol 3-phosphate  (cytosol)

128. isohexadecanoyl-1-acylglycerol-3-phosphate O-acyltransferase, EC 2.3.1.51
   fa6coa + 1-isohexadecanoyl-sn-glycerol 3-phosphate → CoA + 1,2-diisohexadecanoyl-sn-glycerol 3-phosphate  (cytosol)

129. stearoyl-1-acylglycerol-3-phosphate O-acyltransferase, EC 2.3.1.51
   strcoa + 1-octadecanoyl-sn-glycerol 3-phosphate → CoA + 1,2-dioctadecanoyl-sn-glycerol 3-phosphate  (cytosol)

130. Lysophospholipase L1 (2-acylglycerophosphotidate, n-C14:1) (periplasm), EC 3.1.1.5
   H2O + 1-tetradec-7-enoyl-sn-glycerol 3-phosphate → H+ + Glycerol-3-phosphate + tetradecenoate  (cytosol)

131. 1-tetradecanoyl-sn-glycerol 3-phosphate O-acyltransferase (n-C12:0), EC 2.3.1.51
   Dodecanoyl-ACP + 1-dodecanoyl-sn-glycerol 3-phosphate → ACP + 1,2-didodecanoyl-sn-glycerol 3-phosphate  (cytosol)

132. Lysophospholipase L1 (2-acylglycerophosphotidate, n-C12:0) (periplasm), EC 3.1.1.5
   H2O + 1-dodecanoyl-sn-glycerol 3-phosphate → H+ + Glycerol-3-phosphate + ddca  (cytosol)

133. Dethiobiotin:sulfur sulfurtransferase, EC 2.8.1.6
   2 S + Dethiobiotin → BIOT + H2S  (cytosol)

134. Biotin:apo-[acetyl-CoA:carbondioxide ligase (ADP-forming)] ligase, EC 6.3.4.15
   ATP + H+ + BIOT + Apo-[acetyl-CoA carboxylase] → PPi + AMP + Holo-[acetyl-CoA carboxylase]  (cytosol)

135. sn-Glycero-3-phospho-1-inositol glycerophosphohydrolase, EC 3.1.4.44, 3.1.4.46
   H2O + sn-glycero-3-Phospho-1-inositol → Glycerol-3-phosphate + L-Inositol  (cytosol)

136. 5-Methyltetrahyfrofolate:(acceptor) oxidoreductase, EC 1.5.1.20, 1.7.99.5
   5-10-Methylenetetrahydrofolate + FADH2 ⇌ FAD + 5-Methyltetrahydrofolate  (cytosol)

137. S-(5-deoxy-D-ribos-5-yl)-L-homocysteine homocysteine-lyase, EC 4.4.1.21
   H2O + S-Ribosylhomocysteine → D-Ribose + Homocysteine  (cytosol)

138. citrate hydro-lyase, EC 4.2.1.3
   Citrate ⇌ Isocitrate  (cytosol)

139. Lactose 6-phosphate galactohydrolase, EC 3.2.1.23
   H2O + Lactose-6-phosphate → Phosphate + H+ + LACT  (cytosol)

140. Lactose galactohydrolase, EC 3.2.1.108, 3.2.1.23
   H2O + LACT → D-Glucose + Galactose  (cytosol)

141. Amylomaltase (maltohexaose), EC 2.4.1.25
   Maltose + Maltohexaose ⇌ D-Glucose + Maltoheptaose  (cytosol)

142. Glucokinase, EC 2.7.1.2
   ATP + D-Glucose → ADP + beta-D-Glucose 6-phosphate  (cytosol)

143. beta-glucosidase (methyl-alpha-D-glucoside), EC 3.2.1.21
   H2O + alpha-Methyl-D-glucoside ⇌ D-Glucose + Methanol  (cytosol)

144. beta-glucosidase, EC 3.2.1.21
   H2O + beta-Methylglucoside ⇌ D-Glucose + Methanol  (cytosol)

145. aldose-1-epimerase, EC 5.1.3.3
   beta D-Galactose ⇌ Galactose  (cytosol)

146. Pyrimidine-5'-nucleotide phosphoribo(deoxyribo)hydrolase, EC 3.2.2.10
   H2O + Pyrimidine 5'-nucleotide → 3 H+ + ribose-5-phosphate + Pyrimidine  (cytosol)

147. Pyrimidine-nucleoside:orthophosphate alpha-D-ribosyltransferase, EC 2.4.2.2
   Phosphate + N-D-Ribosylpyrimidine ⇌ Pyrimidine + Ribose 1-phosphate  (cytosol)

148. Purine nucleoside:orthophosphate ribosyltransferase, EC 2.4.2.1
   Phosphate + H+ + Nebularine ⇌ Purine + Ribose 1-phosphate  (cytosol)

149. Shikimate:NADP+ 5-oxidoreductase, EC 1.1.1.25
   NADPH + H+ + 5-Dehydroshikimate → NADP + Shikimate  (cytosol)

150. 2-Acyl-sn-glycero-3-phosphocholine acylhydrolase, EC 3.1.1.5
   H2O + 3-Lysolecithin → Carboxylic acid + H+ + Glycerophosphocholine  (cytosol)

151. D-O-Phosphoserine phosphohydrolase, EC 3.1.3.3
   H2O + D-O-Phosphoserine → Phosphate + H+ + D-Serine  (cytosol)

152. dTDPglucose 4-epimerase, EC 5.1.3.2
   dTDPglucose ⇌ dTDP-galactose  (cytosol)

153. Galactosylglycerol galactohydrolase, EC 3.2.1.23
   H2O + Galactosylglycerol → Glycerol + Galactose  (cytosol)

154. Digalactosylceramide galactohydrolase, EC 3.2.1.22
   H2O + Digalactosylceramide → Galactose + Cerebroside  (cytosol)

155. N-Acetylmuramoyl-Ala amidohydrolase, EC 3.5.1.28
   H2O + N-Acetylmuramoyl-Ala ⇌ L-Alanine + N-Acetyl-D-muramoate  (cytosol)

156. N-Acetylmuramoyl-Ala amidohydrolase, EC 3.5.1.28
   H2O + N-Acetylmuramoyl-Ala ⇌ L-Alanine + N-Acetylmuramate  (cytosol)

157. 3-Phospho-D-erythronate hydro-lyase, EC 4.2.1.11
   3-Phospho-D-erythronate ⇌ H2O + Phosphoenol-4-deoxy-3-tetrulosonate  (cytosol)

158. (S)-4-Amino-5-oxopentanoate:NADP+ 5-oxidoreductase, EC 1.2.1.41
   NADP + Phosphate + L-Glutamate1-semialdehyde ⇌ NADPH + L-Glutamyl 1-phosphate  (cytosol)

159. 1-(1-Alkenyl)-sn-glycero-3-phosphocholine acylhydrolase, EC 3.1.1.5
   H2O + 1-Alkenylglycerophosphocholine → H+ + Glycerophosphocholine + Alkenate  (cytosol)

160. ATP:L-methione S-adenosyltransferase, EC 2.5.1.6
   H2O + ATP + Selenomethionine ⇌ Phosphate + PPi + Se-Adenosylselenomethionine  (cytosol)

161. dTDP-6-deoxy-L-mannose:NADP+ 4-oxidoreductase, EC 1.1.1.133
   NADPH + H+ + GDP-4-oxo-L-rhamnose → NADP + GDP-L-rhamnose  (cytosol)

162. Selenocystathionine Lysteine-lyase (deaminating), EC 4.4.1.1
   H2O + Selenocystathionine ⇌ NH3 + 2-Oxobutyrate + Selenocysteine  (cytosol)

163. Bilirubin beta-diglucuronide glucuronosohydrolase, EC 3.2.1.31
   2 H2O + 4 H+ + Bilirubin-bisglucuronoside → 2 Glucuronate + D-Urobilinogen  (cytosol)

164. Bilirubin beta-diglucuronide glucuronosohydrolase, EC 1.-.-.-, 3.2.1.31
   2 H2O + 6 H+ + Bilirubin-bisglucuronoside + Donor ⇌ 2 Glucuronate + D-Urobilinogen + Oxidized donor  (cytosol)

165. Undecaprenyl-diphospho-N-acetylmuramoyl-(N-acetylglucosamine)-, EC 6.3.1.2
   ATP + NH3 + Undecaprenyl-diphospho-N-acetylmuramoyl--N-acetylglucosamine-L-ala-D-glu-meso-2-6-diaminopimeloyl-D-ala-D-ala → ADP + Phosphate + H+ + Undecaprenyl-diphospho-N-acetylmuramoyl-(N-acetylglucosamine)-L-alanyl-D-glutaminyl-meso-2,6-diaminopimeloyl-D-alanyl-D-alanine  (cytosol)

166. Gal-beta1->3GalNAc-beta1->4Gal-beta1->4Glc-beta1->1'Cer, EC 3.2.1.23
   H2O + GA1 → Galactose + GA2  (cytosol)

167. 2-Hydroxy-5-methyl-cis,cis-muconic semialdehyde formylhydrolase, EC 3.7.1.9
   H2O + 2-Hydroxy-5-methyl-cis,cis-muconic semialdehyde → Formate + H+ + 2-Oxohex-trans-4-enoate  (cytosol)

168. Formyl-L-methionyl peptide amidohydrolase, EC 3.5.1.88
   H2O + Formyl-L-methionyl peptide ⇌ Formate + H+ + Methionyl peptide  (cytosol)